Secondary metabolism > phenolics > flavonoid biosynthesis > anthocyanidins > anthocyanidin synthase
Sequoiadendron giganteum, MapMan bin assignment (PLAZA 5.0)

Identifier: 9.2.2.10.2
Parent bin: Secondary metabolism > phenolics > flavonoid biosynthesis > anthocyanidins

Genes assigned to this bin (4):
SEGI_41512 SEGI_01264 SEGI_10907 SEGI_13705
